# Candidiasis, Familial, 8

Organism: Mus musculus
Source: Rat Genome Database disease ontology annotations
Evidence codes: ISO sequence orthology

Genes annotated directly (1):
- Traf3ip2 (TRAF3 interacting protein 2): susceptibility, ISO from OMIM

Identifier: DOID:9003552
Synonyms: CANDF8
Parent terms: is a chronic mucocutaneous candidiasis
